3-deoxy-D-manno-octulosonate biosynthesis in Bartonella australis AUST/NH1

Class: Carbohydrate biosynthesis. Proteins placed by automatic annotation (unreviewed entries).

Sub-pathway: 3-deoxy-D-manno-octulosonate from D-ribulose 5-phosphate
Step 2 of 3: 3-deoxy-8-phosphooctulonate synthase (EC 2.5.1.55). Genes: kdsA (BAnh1_04950, M1N381)
  D-arabinose 5-phosphate + phosphoenolpyruvate + H2O = 3-deoxy-alpha-D-manno-2-octulosonate-8-phosphate + phosphate [RHEA:14053]
